Auxiliary Activity family AA17

CAZy family.
Mechanism: peroxygenase
Note: Family created after the characterization of Phytophthora infestans enzymes by Sabbadin et. al., (PMID:34385392). AA17 are copper-dependent lytic polysaccharide monooxygenases (LPMOs) found in oomycetes; binding and cleavage of homogalacturonan with oxidation of C-4 has been demonstrated for three AA17 LPMOs from Phytophtora infestans; oxidative polygalacturonase; C4-oxidative cleavage of polygalacturonic acid, generating a C4-ketone in a b-position relative to one carboxylic group, resulting in an unstable b-keto acid that undergoes spontaneous decarboxylation and tautomerization

Activities (name, then the residues and bonds around the reacting bond, then the reactant):
EC 1.14.99.-: lytic polygalacturonan acid monooxygenase / polygalacturonan acid oxidase (C4-dehydrogenating) aDGalpA 1,4 aDGalpA 1,4o aDGalpA 1,4 aDGalpA H2O2
Characterized enzymes:
lytic polygalacturonic acid monooxygenase (PiAA17C; PITG_04949), EC 1.14.99.- - Phytophthora infestans T30-4; GenBank EEY68486.1; UniProt D0N2F7; PDB 6Z5Y
lytic polygalacturonic acid monooxygenase (PiAA17A; PITG_04947), EC 1.14.99.- - Phytophthora infestans T30-4; GenBank KAF4046070.1; UniProt A0A833WPX8, D0N2F5
lytic polygalacturonic acid monooxygenase (PiAA17B; PITG_04948), EC 1.14.99.- - Phytophthora infestans T30-4; GenBank EEY68485.1; UniProt D0N2F6
lytic polygalacturonic acid monooxygenase 17B (PsAA17B; PHYSODRAFT_485524), EC 1.14.99.- - Phytophthora sojae P6497; GenBank EGZ23520.1; UniProt G4YSM7; PDB 8S71
lytic polygalacturonic acid monooxygenase 17A (PsAA17A; PHYSODRAFT_483955), EC 1.14.99.- - Phytophthora sojae P6497; GenBank EGZ23516.1; UniProt G4YSM3; PDB 8S6S